5,6,7,8-tetrahydromethanopterin biosynthesis in Thermococcus camini

Class: Cofactor biosynthesis. Proteins placed by automatic annotation (unreviewed entries).

Member: GTP cyclohydrolase IV (EC 3.5.4.39). Genes: mptA (TIRI35C_1173, A0A7G2DB36)
  GTP + H2O = 7,8-dihydroneopterin 2',3'-cyclic phosphate + formate + diphosphate + H(+) [RHEA:25860]
Member: beta-ribofuranosylphenol 5'-phosphate synthase (EC 2.4.2.54). Genes: TIRI35C_0752 (A0A7G2D7M9)
  5-phospho-alpha-D-ribose 1-diphosphate + 4-hydroxybenzoate + H(+) = 4-(beta-D-ribofuranosyl)phenol 5'-phosphate + CO2 + diphosphate [RHEA:48556]
